Organism: Salvia bowleyana
Source: MapMan bin assignment (PLAZA 5.0)

Genes assigned to this bin (11):
SalBow1G0021, SalBow1G4083, SalBow2G3550, SalBow3G2506, SalBow3G2954, SalBow5G0121, SalBow5G1907, SalBow5G3717, SalBow6G7268, SalBow7G0658, SalBow7G0660

MapMan bin: Protein modification > phosphorylation > TKL protein kinase superfamily > receptor-like protein kinase (RLCK-VI)
Identifier: 18.4.1.36
Parent bin: Protein modification > phosphorylation > TKL protein kinase superfamily
